DTTP biosynthesis in Rhodovarius crocodyli

Class: Pyrimidine metabolism. Proteins placed by automatic annotation (unreviewed entries).

Member: thymidylate synthase (FAD) (EC 2.1.1.148). Genes: thyX (EOD42_14250, A0A437MF64), thyX (EOD42_05590, A0A437MPJ1)
  dUMP + (6R)-5,10-methylene-5,6,7,8-tetrahydrofolate + NADPH + H(+) = dTMP + (6S)-5,6,7,8-tetrahydrofolate + NADP(+) [RHEA:29043]
